A KEGG organism pathway
Organism: Corynebacterium stationis (Prokaryotes > Bacteria > Actinomycetota > Corynebacterium)
Projected from a reference pathway through KEGG orthologs, so not all of it need apply to this organism.

Reaction sequence 1:
1. L-Aspartate => Iminoaspartate. L-Aspartate + NAD+ <=> Iminoaspartate + NADH + H+ (R07410, EC 1.4.1.21). Catalysed by aspartate dehydrogenase: CSTAT_08675. Alternatively: L-Aspartate + NADP+ <=> Iminoaspartate + NADPH + H+ (R07407, EC 1.4.1.21). Catalysed by aspartate dehydrogenase: CSTAT_08675.
2. Iminoaspartate => Quinolinate. Quinolinate + 2 H2O + Orthophosphate <=> Iminoaspartate + Glycerone phosphate (R04292, EC 2.5.1.72). Catalysed by quinolinate synthase: CSTAT_12325.
3. Quinolinate => Nicotinate D-ribonucleotide. Nicotinate D-ribonucleotide + Diphosphate + CO2 <=> Quinolinate + 5-Phospho-alpha-D-ribose 1-diphosphate (R03348, EC 2.4.2.19). Catalysed by nicotinate-nucleotide pyrophosphorylase (carboxylating): CSTAT_12315.
4. Nicotinate D-ribonucleotide <=> Deamino-NAD+. ATP + Nicotinate D-ribonucleotide <=> Diphosphate + Deamino-NAD+ (R03005, EC 2.7.7.18). Catalysed by nicotinate-nucleotide adenylyltransferase: CSTAT_03760.
5. Deamino-NAD+ => NAD+. ATP + Deamino-NAD+ + Ammonia <=> AMP + Diphosphate + NAD+ (R00189, EC 6.3.1.5). Catalysed by NAD+ synthase: CSTAT_10820.

Further reactions:
* Succinate semialdehyde => Succinate. Succinate semialdehyde + NAD+ + H2O <=> Succinate + NADH + H+ (R00713, EC 1.2.1.16). Catalysed by succinate-semialdehyde dehydrogenase / glutarate-semialdehyde dehydrogenase: CSTAT_03730, CSTAT_10120, CSTAT_10150.
* Succinate semialdehyde => Succinate. Succinate semialdehyde + NADP+ + H2O <=> Succinate + NADPH + H+ (R00714, EC 1.2.1.16, 1.2.1.79). Catalysed by succinate-semialdehyde dehydrogenase / glutarate-semialdehyde dehydrogenase: CSTAT_03730, CSTAT_10120, CSTAT_10150.
* Nicotinate D-ribonucleotide <=> Nicotinate. Nicotinate D-ribonucleotide + Diphosphate + ADP + Orthophosphate <=> Nicotinate + 5-Phospho-alpha-D-ribose 1-diphosphate + ATP + H2O + H+ (R01724, EC 6.3.4.21). Catalysed by nicotinate phosphoribosyltransferase: CSTAT_10760.
* Nicotinate D-ribonucleotide => Nicotinate D-ribonucleoside. Nicotinate D-ribonucleotide + H2O <=> Nicotinate D-ribonucleoside + Orthophosphate (R03346, EC 3.1.3.5). Catalysed by 5'-nucleotidase: CSTAT_06120; 5'-nucleotidase: CSTAT_04380.
* Deamino-NAD+ => Nicotinate D-ribonucleotide. Deamino-NAD+ + H2O <=> AMP + Nicotinate D-ribonucleotide (R03004, EC 3.6.1.22). Catalysed by NAD+ diphosphatase: CSTAT_09895.
* Nicotinamide => Nicotinate. Nicotinamide + H2O <=> Nicotinate + Ammonia (R01268, EC 3.5.1.19). Catalysed by nicotinamidase/pyrazinamidase: CSTAT_04325.
* NAD+ => Nicotinamide D-ribonucleotide. NAD+ + H2O <=> AMP + Nicotinamide D-ribonucleotide (R00103, EC 3.6.1.22). Catalysed by NAD+ diphosphatase: CSTAT_09895.
* Nicotinamide D-ribonucleotide <=> NAD+. ATP + Nicotinamide D-ribonucleotide <=> Diphosphate + NAD+ (R00137, EC 2.7.7.18). Catalysed by nicotinate-nucleotide adenylyltransferase: CSTAT_03760.
* NAD+ => NADP+. ATP + NAD+ <=> ADP + NADP+ (R00104, EC 2.7.1.23). Catalysed by NAD+ kinase: CSTAT_07010.
* NAD+ => Nicotinamide. NAD+ + Histone N6-acetyl-L-lysine + H2O <=> Nicotinamide + Histone-L-lysine + O-Acetyl-ADP-ribose + H+ (R10633, EC 2.3.1.286). Catalysed by NAD-dependent protein deacetylase/lipoamidase: CSTAT_00905.
* NAD+ => Nicotinamide. NAD+ + Protein N6-acetyl-L-lysine + H2O <=> Nicotinamide + Protein lysine + O-Acetyl-ADP-ribose + H+ (R10634, EC 2.3.1.286). Catalysed by NAD-dependent protein deacetylase/lipoamidase: CSTAT_00905.
* Nicotinamide D-ribonucleotide => Nicotinate D-ribonucleotide. Nicotinamide D-ribonucleotide + H2O <=> Nicotinate D-ribonucleotide + Ammonia (R02322, EC 3.5.1.42). Catalysed by nicotinamide-nucleotide amidase: CSTAT_05590.
* Nicotinamide D-ribonucleotide => Nicotinamide-beta-riboside. Nicotinamide D-ribonucleotide + H2O <=> Nicotinamide-beta-riboside + Orthophosphate (R02323, EC 3.1.3.5). Catalysed by 5'-nucleotidase: CSTAT_06120; 5'-nucleotidase: CSTAT_04380.

Compounds on the reference map, across all species:
NAD+; NADP+; Pyruvate; Succinate; L-Aspartate; Glycerone phosphate; Fumarate; Nicotinamide; Propanoate; Succinate semialdehyde; Nicotinate; 4-Aminobutanoate; Nicotinamide D-ribonucleotide; Nicotine; Deamino-NAD+; 2,3-Dimethylmaleate; 6-Hydroxynicotinate; (S)-6-Hydroxynicotine; 2,5-Dihydroxypyridine; Nicotinate D-ribonucleotide; 6-Hydroxypseudooxynicotine; Maleic acid; Maleamate; Methylitaconate; 1-Methylnicotinamide; 2-Methyleneglutarate; (R)-6-Hydroxynicotine; 2,6-Dihydroxypyridine; Nicotinamide-beta-riboside; 2,3,6-Trihydroxypyridine; (2R,3S)-2,3-Dimethylmalate; Quinolinate; 6-Oxo-1,4,5,6-tetrahydronicotinate; Nicotinurate; Iminoaspartate; Nicotinate D-ribonucleoside; N1-Methyl-2-pyridone-5-carboxamide; N1-Methyl-4-pyridone-5-carboxamide; 1-Methylpyrrolinium; 2,6-Dihydroxynicotinate; 2,6-Dihydroxypseudooxynicotine; 4-Methylaminobutyrate; 2,6-Dihydroxy-N-methylmyosmine; Blue pigment; 2-Formylglutarate; (R)-Nicotine; (S)-2-(Hydroxymethyl)glutarate; N-Formylmaleamic acid; 4-Oxo-1-(3-pyridyl)-1-butanone; 3-Succinoylpyridine; 6-Hydroxy-3-succinoylpyridine; Pseudooxynicotine; 3,3'-Bipyridine-2,2',5,5',6,6'-hexol; N-Methylmyosmine; 5-(6-Hydroxypyridin-3-yl)-1-methyl-3,4-dihydro-2H-pyrrol-1-ium

Name of this pathway: Nicotinate and nicotinamide metabolism - Corynebacterium stationis
KEGG pathway csta00760
Class: Metabolism > Metabolism of cofactors and vitamins

Modules complete in this genome:
* NAD biosynthesis, aspartate => quinolinate => NAD (M00115)

Related pathways:
* Citrate cycle (TCA cycle); Alanine, aspartate and glutamate metabolism; Tryptophan metabolism; Pyruvate metabolism; C5-Branched dibasic acid metabolism
